Regulon: GSMUA_Achr7G05200_001 targets
Species: Musa acuminata
Database: PlantRegMap
Method: promoter scan with the factor's binding motif, no further support

Genes with the motif in their promoter (536):
GSMUA_Achr10G25320_001 GSMUA_Achr4G10410_001 GSMUA_Achr6G05120_001 GSMUA_Achr2G06860_001 GSMUA_Achr11G23620_001 GSMUA_Achr10G10900_001 GSMUA_Achr1G25300_001 GSMUA_Achr5G09870_001 GSMUA_Achr3G07450_001 GSMUA_Achr11G20030_001 GSMUA_Achr10G08820_001 GSMUA_Achr6G31170_001 GSMUA_Achr11G03840_001 GSMUA_Achr8G04380_001 GSMUA_Achr5G07060_001 GSMUA_Achr4G10690_001 GSMUA_Achr9G13640_001 GSMUA_Achr3G21050_001 GSMUA_Achr10G30910_001 GSMUA_Achr5G27980_001 GSMUA_Achr10G03610_001 GSMUA_Achr8G17310_001 GSMUA_Achr5G09370_001 GSMUA_Achr7G22490_001 GSMUA_Achr2G06880_001
GSMUA_Achr11G20910_001 GSMUA_Achr5G09850_001 GSMUA_Achr7G05000_001 GSMUA_Achr9G02840_001 GSMUA_Achr2G15780_001 GSMUA_Achr9G14230_001 GSMUA_Achr2G15680_001 GSMUA_Achr7G16780_001 GSMUA_Achr7G22640_001 GSMUA_Achr8G24440_001 GSMUA_Achr2G01060_001 GSMUA_Achr7G20460_001 GSMUA_Achr10G00110_001 GSMUA_Achr10G26970_001 GSMUA_Achr4G00690_001 GSMUA_Achr8G08000_001 GSMUA_Achr9G16160_001 GSMUA_Achr1G13790_001 GSMUA_Achr1G27720_001 GSMUA_Achr2G19160_001 GSMUA_Achr2G06630_001 GSMUA_Achr1G21170_001 GSMUA_Achr10G16640_001 GSMUA_Achr6G16170_001 GSMUA_Achr9G26200_001
GSMUA_Achr6G05450_001 GSMUA_Achr3G02870_001 GSMUA_Achr4G01990_001 GSMUA_Achr2G09640_001 GSMUA_Achr5G22430_001 GSMUA_Achr5G24290_001 GSMUA_Achr5G23580_001 GSMUA_Achr8G02520_001 GSMUA_Achr7G11770_001 GSMUA_Achr10G16160_001 GSMUA_Achr3G16760_001 GSMUA_Achr3G06000_001 GSMUA_Achr4G11402_001 GSMUA_Achr10G25890_001 GSMUA_Achr6G05710_001 GSMUA_Achr3G14340_001 GSMUA_Achr1G03670_001 GSMUA_AchrUn_randomG25400_001 GSMUA_Achr5G28010_001 GSMUA_Achr4G06510_001 GSMUA_Achr6G11460_001 GSMUA_Achr1G20270_001 GSMUA_Achr3G05822_001 GSMUA_Achr5G19710_001 GSMUA_Achr9G31030_001
GSMUA_Achr1G15050_001 GSMUA_Achr11G05100_001 GSMUA_Achr2G01110_001 GSMUA_AchrUn_randomG12860_001 GSMUA_Achr3G17420_001 GSMUA_Achr1G05040_001 GSMUA_Achr8G01570_001 GSMUA_Achr10G08180_001 GSMUA_Achr8G28320_001 GSMUA_Achr3G31870_001 GSMUA_Achr4G06570_001 GSMUA_Achr5G07000_001 GSMUA_Achr3G05830_001 GSMUA_Achr5G03290_001 GSMUA_Achr9G01480_001 GSMUA_Achr2G21790_001 GSMUA_Achr6G06460_001 GSMUA_Achr4G10520_001 GSMUA_Achr5G06740_001 GSMUA_Achr10G00650_001 GSMUA_Achr1G04700_001 GSMUA_Achr8G05660_001 GSMUA_Achr6G32330_001 GSMUA_Achr6G22290_001 GSMUA_Achr7G18640_001
GSMUA_AchrUn_randomG15910_001 GSMUA_Achr10G13840_001 GSMUA_Achr5G16020_001 GSMUA_Achr7G05810_001 GSMUA_Achr11G10590_001 GSMUA_Achr9G16770_001 GSMUA_Achr9G05370_001 GSMUA_Achr7G06250_001 GSMUA_Achr4G22260_001 GSMUA_Achr6G28630_001 GSMUA_Achr10G12410_001 GSMUA_Achr3G28630_001 GSMUA_Achr6G25930_001 GSMUA_Achr10G13760_001 GSMUA_Achr4G24850_001 GSMUA_Achr6G31850_001 GSMUA_Achr10G29690_001 GSMUA_Achr8G32270_001 GSMUA_Achr10G22570_001 GSMUA_Achr1G04360_001 GSMUA_Achr2G02910_001 GSMUA_Achr10G10490_001 GSMUA_Achr4G17360_001 GSMUA_Achr5G15660_001 GSMUA_Achr7G16530_001
GSMUA_Achr11G12420_001 GSMUA_Achr8G13370_001 GSMUA_Achr1G23080_001 GSMUA_Achr11G25620_001 GSMUA_Achr1G09410_001 GSMUA_Achr2G13630_001 GSMUA_Achr1G12500_001 GSMUA_Achr4G16710_001 GSMUA_Achr3G00260_001 GSMUA_Achr2G14000_001 GSMUA_Achr6G35650_001 GSMUA_Achr10G03630_001 GSMUA_Achr7G14850_001 GSMUA_Achr6G27090_001 GSMUA_AchrUn_randomG21570_001 GSMUA_Achr3G24030_001 GSMUA_Achr6G18210_001 GSMUA_Achr9G06360_001 GSMUA_AchrUn_randomG00800_001 GSMUA_Achr6G08140_001 GSMUA_Achr8G25100_001 GSMUA_AchrUn_randomG25360_001 GSMUA_Achr10G09410_001 GSMUA_Achr6G22660_001 GSMUA_Achr4G27690_001
GSMUA_Achr11G05640_001 GSMUA_Achr9G10030_001 GSMUA_Achr8G24280_001 GSMUA_Achr1G17870_001 GSMUA_Achr9G10230_001 GSMUA_Achr5G01000_001 GSMUA_Achr3G24940_001 GSMUA_Achr4G30600_001 GSMUA_Achr11G02160_001 GSMUA_Achr10G00080_001 GSMUA_Achr1G01950_001 GSMUA_Achr1G13910_001 GSMUA_Achr2G14690_001 GSMUA_Achr7G26870_001 GSMUA_Achr6G20650_001 GSMUA_Achr7G16520_001 GSMUA_Achr5G06180_001 GSMUA_Achr6G06210_001 GSMUA_Achr4G00730_001 GSMUA_Achr3G01540_001 GSMUA_Achr3G19020_001 GSMUA_Achr10G16830_001 GSMUA_Achr6G29070_001 GSMUA_Achr6G25410_001 GSMUA_Achr8G22250_001
GSMUA_Achr3G20070_001 GSMUA_Achr6G12910_001 GSMUA_Achr5G23590_001 GSMUA_Achr10G19050_001 GSMUA_Achr10G24540_001 GSMUA_Achr3G01530_001 GSMUA_Achr3G30240_001 GSMUA_Achr1G17380_001 GSMUA_Achr2G22810_001 GSMUA_Achr1G01030_001 GSMUA_Achr3G15550_001 GSMUA_Achr11G16840_001 GSMUA_Achr4G08180_001 GSMUA_Achr6G32070_001 GSMUA_Achr11G24060_001 GSMUA_Achr5G08170_001 GSMUA_AchrUn_randomG05350_001 GSMUA_Achr5G26370_001 GSMUA_Achr3G22220_001 GSMUA_Achr9G05340_001 GSMUA_Achr3G21790_001 GSMUA_Achr6G09180_001 GSMUA_Achr9G18140_001 GSMUA_Achr2G13450_001 GSMUA_Achr10G30360_001
GSMUA_Achr5G23090_001 GSMUA_Achr5G27300_001 GSMUA_Achr9G23060_001 GSMUA_Achr4G10870_001 GSMUA_Achr2G07810_001 GSMUA_Achr10G26370_001 GSMUA_Achr5G20520_001 GSMUA_Achr6G36240_001 GSMUA_Achr6G12990_001 GSMUA_Achr7G07420_001 GSMUA_Achr3G25250_001 GSMUA_Achr4G31030_001 GSMUA_Achr9G00830_001 GSMUA_Achr8G06010_001 GSMUA_Achr11G24340_001 GSMUA_Achr8G24800_001 GSMUA_Achr2G05920_001 GSMUA_Achr9G09670_001 GSMUA_Achr5G15670_001 GSMUA_Achr10G20630_001 GSMUA_Achr1G06200_001 GSMUA_Achr4G28700_001 GSMUA_Achr9G11440_001 GSMUA_Achr4G05130_001 GSMUA_Achr3G15500_001
GSMUA_Achr10G10970_001 GSMUA_Achr4G29750_001 GSMUA_Achr7G09180_001 GSMUA_Achr1G07550_001 GSMUA_Achr2G13040_001 GSMUA_Achr4G02430_001 GSMUA_Achr9G22540_001 GSMUA_Achr9G26030_001 GSMUA_Achr11G08310_001 GSMUA_Achr6G25950_001 GSMUA_Achr11G02420_001 GSMUA_Achr4G20180_001 GSMUA_Achr10G31200_001 GSMUA_Achr6G25330_001 GSMUA_Achr6G05960_001 GSMUA_Achr11G15670_001 GSMUA_Achr6G28080_001 GSMUA_Achr2G07720_001 GSMUA_Achr3G10090_001 GSMUA_Achr1G14770_001 GSMUA_Achr9G03390_001 GSMUA_Achr3G22480_001 GSMUA_Achr8G29400_001 GSMUA_Achr11G18720_001 GSMUA_Achr5G27820_001
GSMUA_Achr6G26460_001 GSMUA_Achr11G25600_001 GSMUA_Achr7G27640_001 GSMUA_Achr5G02460_001 GSMUA_Achr7G06660_001 GSMUA_Achr11G22680_001 GSMUA_Achr1G27390_001 GSMUA_Achr5G19010_001 GSMUA_Achr10G18790_001 GSMUA_Achr6G05040_001 GSMUA_Achr7G14760_001 GSMUA_Achr4G20070_001 GSMUA_Achr5G10520_001 GSMUA_Achr9G06980_001 GSMUA_Achr9G24930_001 GSMUA_Achr5G01300_001 GSMUA_Achr4G01320_001 GSMUA_Achr2G22920_001 GSMUA_Achr8G05990_001 GSMUA_Achr6G11462_001 GSMUA_Achr9G14560_001 GSMUA_AchrUn_randomG03770_001 GSMUA_Achr9G28650_001 GSMUA_Achr5G08950_001 GSMUA_AchrUn_randomG24780_001
GSMUA_Achr4G01650_001 GSMUA_Achr3G05640_001 GSMUA_Achr3G06300_001 GSMUA_Achr6G06310_001 GSMUA_Achr4G02560_001 GSMUA_Achr3G19300_001 GSMUA_Achr6G19300_001 GSMUA_Achr11G24600_001 GSMUA_Achr3G26540_001 GSMUA_Achr10G01510_001 GSMUA_Achr9G07420_001 GSMUA_Achr10G02890_001 GSMUA_Achr11G22190_001 GSMUA_Achr9G04290_001 GSMUA_Achr4G30280_001 GSMUA_Achr11G22053_001 GSMUA_Achr5G05120_001 GSMUA_Achr6G06870_001 GSMUA_Achr10G20560_001 GSMUA_Achr7G13720_001 GSMUA_Achr7G06880_001 GSMUA_Achr6G03730_001 GSMUA_Achr10G01540_001 GSMUA_AchrUn_randomG24330_001 GSMUA_Achr8G08770_001
GSMUA_Achr5G25050_001 GSMUA_Achr6G33880_001 GSMUA_Achr2G07980_001 GSMUA_Achr6G26430_001 GSMUA_Achr2G11260_001 GSMUA_Achr10G29650_001 GSMUA_Achr10G30610_001 GSMUA_Achr3G10540_001 GSMUA_Achr2G10140_001 GSMUA_AchrUn_randomG18640_001 GSMUA_AchrUn_randomG10770_001 GSMUA_Achr4G24080_001 GSMUA_Achr7G24580_001 GSMUA_Achr7G25060_001 GSMUA_Achr7G08210_001 GSMUA_Achr5G26030_001 GSMUA_Achr8G06100_001 GSMUA_Achr3G04700_001 GSMUA_Achr3G28010_001 GSMUA_Achr10G14310_001 GSMUA_Achr4G20080_001 GSMUA_Achr10G27580_001 GSMUA_Achr9G27650_001 GSMUA_Achr1G14910_001 GSMUA_AchrUn_randomG23460_001
GSMUA_Achr8G09430_001 GSMUA_AchrUn_randomG25480_001 GSMUA_Achr4G08252_001 GSMUA_Achr3G19540_001 GSMUA_Achr1G09480_001 GSMUA_Achr6G31490_001 GSMUA_Achr5G16410_001 GSMUA_Achr8G13560_001 GSMUA_Achr8G20490_001 GSMUA_Achr9G20150_001 GSMUA_Achr5G29080_001 GSMUA_Achr3G16770_001 GSMUA_Achr2G08500_001 GSMUA_Achr3G20520_001 GSMUA_Achr6G06840_001 GSMUA_Achr4G15410_001 GSMUA_AchrUn_randomG00350_001 GSMUA_Achr8G20770_001 GSMUA_Achr4G20160_001 GSMUA_Achr8G06000_001 GSMUA_Achr1G04010_001 GSMUA_Achr10G13160_001 GSMUA_Achr4G16820_001 GSMUA_Achr2G14320_001 GSMUA_Achr7G11390_001
GSMUA_Achr4G11400_001 GSMUA_Achr3G02480_001 GSMUA_Achr11G12560_001 GSMUA_Achr1G21330_001 GSMUA_Achr5G12990_001 GSMUA_Achr6G09160_001 GSMUA_Achr1G00330_001 GSMUA_Achr4G20540_001 GSMUA_AchrUn_randomG11720_001 GSMUA_Achr4G16800_001 GSMUA_Achr7G14940_001 GSMUA_Achr3G29134_001 GSMUA_Achr8G07810_001 GSMUA_Achr2G08510_001 GSMUA_Achr11G09460_001 GSMUA_AchrUn_randomG12510_001 GSMUA_Achr2G08600_001 GSMUA_Achr7G16300_001 GSMUA_Achr4G21550_001 GSMUA_Achr1G00290_001 GSMUA_Achr1G26540_001 GSMUA_Achr10G25030_001 GSMUA_Achr4G04070_001 GSMUA_Achr7G22310_001 GSMUA_Achr10G17900_001
GSMUA_Achr4G29800_001 GSMUA_Achr4G12260_001 GSMUA_Achr3G23750_001 GSMUA_Achr5G28762_001 GSMUA_Achr11G20980_001 GSMUA_Achr7G26140_001 GSMUA_Achr4G24300_001 GSMUA_Achr6G34640_001 GSMUA_Achr1G18930_001 GSMUA_Achr8G34120_001 GSMUA_Achr6G23230_001 GSMUA_Achr2G21200_001 GSMUA_Achr9G11900_001 GSMUA_Achr4G04620_001 GSMUA_Achr11G05090_001 GSMUA_Achr7G06740_001 GSMUA_Achr2G05740_001 GSMUA_Achr8G10600_001 GSMUA_Achr4G23820_001 GSMUA_Achr4G11120_001 GSMUA_Achr10G04710_001 GSMUA_Achr10G15120_001 GSMUA_Achr11G02260_001 GSMUA_Achr11G20880_001 GSMUA_Achr1G12420_001
GSMUA_Achr8G11660_001 GSMUA_Achr8G05650_001 GSMUA_Achr3G00900_001 GSMUA_Achr3G31790_001 GSMUA_Achr7G01180_001 GSMUA_Achr9G14240_001 GSMUA_Achr10G18220_001 GSMUA_AchrUn_randomG15700_001 GSMUA_Achr1G21510_001 GSMUA_Achr10G05200_001 GSMUA_Achr5G23050_001 GSMUA_Achr11G03830_001 GSMUA_Achr3G13910_001 GSMUA_Achr8G06530_001 GSMUA_Achr4G06160_001 GSMUA_Achr10G22020_001 GSMUA_Achr4G05570_001 GSMUA_Achr5G28600_001 GSMUA_Achr5G11210_001 GSMUA_Achr1G07250_001 GSMUA_Achr9G29630_001 GSMUA_Achr3G11950_001 GSMUA_Achr11G07450_001 GSMUA_AchrUn_randomG24600_001 GSMUA_Achr11G04070_001
GSMUA_Achr9G30910_001 GSMUA_Achr9G13370_001 GSMUA_Achr9G11390_001 GSMUA_Achr8G30730_001 GSMUA_Achr9G08580_001 GSMUA_Achr6G28330_001 GSMUA_Achr3G19720_001 GSMUA_Achr7G11750_001 GSMUA_Achr10G28250_001 GSMUA_Achr8G21220_001 GSMUA_Achr5G05490_001 GSMUA_Achr2G01810_001 GSMUA_Achr6G01170_001 GSMUA_Achr5G25070_001 GSMUA_Achr5G28712_001 GSMUA_Achr5G00350_001 GSMUA_Achr7G20450_001 GSMUA_Achr9G02850_001 GSMUA_Achr3G13070_001 GSMUA_Achr4G15300_001 GSMUA_Achr8G14830_001 GSMUA_Achr8G11480_001 GSMUA_Achr3G15180_001 GSMUA_Achr11G12610_001 GSMUA_Achr11G24620_001
GSMUA_Achr3G11200_001 GSMUA_Achr9G28310_001 GSMUA_AchrUn_randomG17610_001 GSMUA_Achr3G31060_001 GSMUA_Achr5G05030_001 GSMUA_Achr1G27950_001 GSMUA_Achr6G11310_001 GSMUA_Achr10G01150_001 GSMUA_Achr1G18860_001 GSMUA_Achr1G21250_001 GSMUA_Achr5G04300_001 GSMUA_Achr7G20420_001 GSMUA_Achr4G14280_001 GSMUA_Achr11G26520_001 GSMUA_Achr10G04450_001 GSMUA_Achr6G05880_001 GSMUA_Achr3G21020_001 GSMUA_Achr6G25920_001 GSMUA_Achr6G36280_001 GSMUA_Achr5G05710_001 GSMUA_Achr2G20310_001 GSMUA_Achr9G24270_001 GSMUA_Achr6G33020_001 GSMUA_Achr6G04420_001 GSMUA_Achr2G20740_001
GSMUA_Achr2G22900_001 GSMUA_Achr7G09310_001 GSMUA_Achr3G13900_001 GSMUA_Achr10G12400_001 GSMUA_Achr1G20150_001 GSMUA_Achr11G17180_001 GSMUA_Achr11G11650_001 GSMUA_Achr7G18820_001 GSMUA_Achr9G25420_001 GSMUA_Achr8G26310_001 GSMUA_Achr6G34390_001 GSMUA_Achr7G20480_001 GSMUA_Achr11G01850_001 GSMUA_Achr11G01840_001 GSMUA_Achr6G21520_001 GSMUA_Achr2G13230_001 GSMUA_Achr9G23050_001 GSMUA_Achr9G27460_001 GSMUA_Achr9G04340_001 GSMUA_Achr9G10720_001 GSMUA_AchrUn_randomG04690_001 GSMUA_Achr1G26480_001 GSMUA_Achr1G21130_001 GSMUA_Achr9G25150_001 GSMUA_Achr11G05580_001
GSMUA_Achr10G02060_001 GSMUA_Achr4G10160_001 GSMUA_Achr9G14630_001 GSMUA_Achr3G01020_001 GSMUA_Achr1G14370_001 GSMUA_Achr11G15810_001 GSMUA_Achr2G08560_001 GSMUA_Achr7G06050_001 GSMUA_Achr10G22560_001 GSMUA_Achr3G25850_001 GSMUA_Achr9G08490_001 GSMUA_AchrUn_randomG07850_001 GSMUA_Achr5G02540_001 GSMUA_Achr4G05040_001 GSMUA_Achr3G19070_001 GSMUA_Achr5G25440_001 GSMUA_Achr9G04570_001 GSMUA_Achr11G03610_001 GSMUA_Achr4G28710_001 GSMUA_Achr8G21570_001 GSMUA_Achr8G16700_001 GSMUA_Achr10G27700_001 GSMUA_Achr10G00560_001 GSMUA_Achr6G25940_001 GSMUA_Achr3G20290_001
GSMUA_Achr6G15950_001 GSMUA_Achr6G14610_001 GSMUA_Achr1G02750_001 GSMUA_Achr9G22690_001 GSMUA_Achr2G09720_001 GSMUA_Achr10G29390_001 GSMUA_Achr4G16810_001 GSMUA_Achr5G09780_001 GSMUA_Achr3G21040_001 GSMUA_Achr5G18080_001 GSMUA_Achr10G30050_001
